EMBL GEMs Corynebacterium mustelae DSM 45274: Nitrogen metabolism
Organism: Corynebacterium mustelae DSM 45274
5 reactions and 4 genes.
The model file names no subsystems; reactions are grouped by the subsystem or pathway that their identifiers have in BiGG, VMH, KEGG or MetaCyc, so a group may be only a fragment of its pathway.

- Allantoin + H2O → Allantoate + H+ in the cytosol. Allantoinase (EC 3.5.2.5), encoded by WP_052844513.1.
- CO2 + 5,10-Methylenetetrahydrofolate + NADH + Ammonium → Glycine + NAD+ + 5,6,7,8-Tetrahydrofolate in the cytosol. GLYCL 2 (EC 2.1.2.10), encoded by WP_047262547.1.
- CO2 + H2O ⇌ Carbonic acid in the cytosol. Carboxylic acid dissociation, encoded by WP_047262880.1.
- NADPH + 2 Nitric oxide + 2 O2 → H+ + NADP+ + 2 Nitrate in the cytosol. Nitric oxide dioxygenase (EC 1.14.12.17), encoded by WP_047261403.1.
- 2 H+ + H2O + (-)-Ureidoglycolate → CO2 + Glyoxylate + 2 Ammonium in the cytosol. Ureidoglycolate hydrolase (EC 3.5.3.19), no gene assigned.

Genes: WP_052844513.1, WP_047262547.1, WP_047262880.1, WP_047261403.1